One subsystem of EMBL GEMs Celeribacter neptunius DSM 26471, a genome-scale metabolic model of Celeribacter neptunius DSM 26471: 15 reactions and 11 genes.
The model file names no subsystems; reactions are grouped by the subsystem or pathway that their identifiers have in BiGG, VMH, KEGG or MetaCyc, so a group may be only a fragment of its pathway.

- Acetyl-CoA + L-Homoserine <=> Coenzyme A + O Acetyl L homoserine in the cytosol. Homoserine O trans acetylase (EC 2.3.1.31), encoded by WP_090056621.1 or WP_090058561.1.
- Hydrogen sulfide + O Acetyl L homoserine => Acetate + H+ + L-Homocysteine in the cytosol. O acetylhomoserine  thiol  lyase (EC 2.5.1.49), encoded by WP_090056621.1.
- S-Adenosyl-L-homocysteine + H2O <=> Adenosine + L-Homocysteine in the cytosol. Adenosylhomocysteinase (EC 3.3.1.1), encoded by WP_090060979.1.
- S-Adenosyl-L-methionine + L-Homocysteine => S-Adenosyl-L-homocysteine + H+ + L-Methionine in the cytosol. Homocysteine S-methyltransferase (EC 2.1.1.10), encoded by WP_090061243.1.
- S-Adenosyl-L-methionine + Cytosine <=> S-Adenosyl-L-homocysteine + H+ + 5-Methylcytosine in the cytosol. Cytosine 5 methyltransferase (EC 2.1.1.37), no gene assigned.
- ATP + H2O + L-Methionine => S-Adenosyl-L-methionine + Phosphate + Diphosphate in the cytosol. Methionine adenosyltransferase (EC 2.5.1.6), encoded by WP_090061847.1.
- Hydrogen peroxide + L-Methionine => H2O + L-Methionine Sulfoxide in the cytosol. Methionine oxidation (spontaneous), spontaneous (no gene).
- L-Methionine Sulfoxide + Reduced thioredoxin => H2O + L-Methionine + Oxidized thioredoxin in the cytosol. L-methionine-S-oxide reductase (EC 1.8.4.14), encoded by (WP_090060991.1 and WP_090061451.1) or (WP_090061451.1 and WP_090061777.1).
- Hydrogen peroxide + L-Methionine => H2O + L-methionine-R-sulfoxide in the cytosol. Methionine oxidation 2 (spontaneous), spontaneous (no gene).
- L-methionine-R-sulfoxide + Reduced thioredoxin => H2O + L-Methionine + Oxidized thioredoxin in the cytosol. L-methionine-R-sulfoxide reductase (EC 1.8.4.14), encoded by WP_090057169.1.
- 5-Methyltetrahydrofolate + L-Homocysteine => H+ + L-Methionine + 5,6,7,8-Tetrahydrofolate in the cytosol. Methionine synthase (EC 2.1.1.13), encoded by WP_090058177.1.
- L-Homoserine + Succinyl-CoA => Coenzyme A + O-Succinyl-L-homoserine in the cytosol. Homoserine O-succinyltransferase (EC 2.3.1.46), encoded by WP_090058561.1.
- L-Cysteine + O-Succinyl-L-homoserine => L-Cystathionine + H+ + Succinate in the cytosol. O-succinylhomoserine lyase (L-cysteine) (EC 2.5.1.48), encoded by WP_090056621.1.
- L-Cystathionine + H2O => L-Homocysteine + Ammonium + Pyruvate in the cytosol. Cystathionine b-lyase (EC 4.4.1.8), encoded by WP_090056621.1 or WP_090062788.1.
- Hydrogen sulfide + O-Succinyl-L-homoserine => H+ + L-Homocysteine + Succinate in the cytosol. O-succinylhomoserine lyase (H2S) (EC 2.5.1.48), encoded by WP_090056621.1.

Genes: WP_090060979.1, WP_090056621.1, WP_090062788.1, WP_090061243.1, WP_090058561.1, WP_090061847.1, WP_090058177.1, WP_090060991.1, WP_090061451.1, WP_090061777.1, WP_090057169.1

Subsystem: Methionine Metabolism